UDP-N-acetyl-alpha-D-glucosamine biosynthesis in Kozakia baliensis

Class: Nucleotide-sugar biosynthesis. Proteins placed by automatic annotation (unreviewed entries).

Sub-pathway: UDP-N-acetyl-alpha-D-glucosamine from N-acetyl-alpha-D-glucosamine 1-phosphate
Step 1 of 1: UDP-N-acetylglucosamine diphosphorylase (EC 2.7.7.23); glucosamine-1-phosphate N-acetyltransferase (EC 2.3.1.157). Genes: glmU (A0U89_07450, A0A1D8UTN4)
  N-acetyl-alpha-D-glucosamine 1-phosphate + UTP + H(+) = UDP-N-acetyl-alpha-D-glucosamine + diphosphate [RHEA:13509]
  alpha-D-glucosamine 1-phosphate + acetyl-CoA = N-acetyl-alpha-D-glucosamine 1-phosphate + CoA + H(+) [RHEA:13725]
